One subsystem of EMBL GEMs Knoellia flava TL1, a genome-scale metabolic model of Knoellia flava TL1: 103 reactions and 19 genes.
The model file names no subsystems; reactions are grouped by the subsystem or pathway that their identifiers have in BiGG, VMH, KEGG or MetaCyc, so a group may be only a fragment of its pathway.

- 2-Acyl-sn-glycero-3-phosphoglycerol (n-C14:0) + ATP + Tetradecanoate (n-C14:0) → AMP + Phosphatidylglycerol (ditetradecanoyl, n-C14:0) + Diphosphate in the cytosol. 2-acyl-glycerophospho-glycerol acyltransferase (n-C14:0), no gene assigned.
- Dodecanoyl-ACP (n-C12:0ACP) + H+ + Phosphate → Acyl carrier protein + Dodecanoly-phosphate (n-C12:0) in the cytosol. Acyl-(acyl carrier protein):phosphate acyltransferase (C12:0), no gene assigned.
- Dodecanoly-phosphate (n-C12:0) + Glycerol 3-phosphate → 1-dodecanoyl-sn-glycerol 3-phosphate + H+ + Phosphate in the cytosol. Acyl-phosphate:glycerol-3-phosphate acyltransferase (C12:0), encoded by WP_052117363.1.
- 1-dodecanoyl-sn-glycerol 3-phosphate + Dodecanoyl-ACP (n-C12:0ACP) → Acyl carrier protein + 1,2-didodecanoyl-sn-glycerol 3-phosphate in the cytosol. 1-tetradecanoyl-sn-glycerol 3-phosphate O-acyltransferase (n-C12:0) (EC 2.3.1.51), no gene assigned.
- CTP + H+ + 1,2-didodecanoyl-sn-glycerol 3-phosphate → CDP-1,2-didodecanoylglycerol + Diphosphate in the cytosol. CDP-diacylglycerol synthetase (n-C12:0) (EC 2.7.7.41), no gene assigned.
- CDP-1,2-didodecanoylglycerol + Glycerol 3-phosphate → CMP + H+ + Phosphatidylglycerophosphate (didodecanoyl, n-C12:0) in the cytosol. Phosphatidylglycerol synthase (n-C12:0) (EC 2.7.8.5), no gene assigned.
- H2O + Phosphatidylglycerophosphate (didodecanoyl, n-C12:0) → Phosphatidylglycerol (didodecanoyl, n-C12:0) + Phosphate in the cytosol. Phosphatidylglycerol phosphate phosphatase (n-C14:0) (EC 3.1.3.27), no gene assigned.
- CDP-1,2-didodecanoylglycerol + L-Serine → CMP + H+ + Phosphatidylserine (didodecanoyl, n-C12:0) in the cytosol. Phosphatidylserine syntase (n-C12:0) (EC 2.7.8.8), encoded by WP_084100759.1.
- H+ + Phosphatidylserine (didodecanoyl, n-C12:0) → CO2 + Phosphatidylethanolamine (didodecanoyl, n-C12:0) in the cytosol. Phosphatidylserine decarboxylase (n-C12:0) (EC 4.1.1.65), encoded by WP_035949696.1.
- H+ + Myristoyl-ACP (n-C14:0ACP) + Phosphate → Acyl carrier protein + Tetradecanoyl-phosphate (n-C14:0) in the cytosol. Acyl-(acyl carrier protein):phosphate acyltransferase (C14:0), no gene assigned.
- Glycerol 3-phosphate + Tetradecanoyl-phosphate (n-C14:0) → 1-tetradecanoyl-sn-glycerol 3-phosphate + H+ + Phosphate in the cytosol. Acyl-phosphate:glycerol-3-phosphate acyltransferase (C14:0), encoded by WP_052117363.1.
- 1-tetradecanoyl-sn-glycerol 3-phosphate + Myristoyl-ACP (n-C14:0ACP) → Acyl carrier protein + 1,2-ditetradecanoyl-sn-glycerol 3-phosphate in the cytosol. 1-tetradecanoyl-sn-glycerol 3-phosphate O-acyltransferase (n-C14:0) (EC 2.3.1.51), no gene assigned.
- CTP + H+ + 1,2-ditetradecanoyl-sn-glycerol 3-phosphate → CDP-1,2-ditetradecanoylglycerol + Diphosphate in the cytosol. CDP-diacylglycerol synthetase (n-C14:0) (EC 2.7.7.41), no gene assigned.
- CDP-1,2-ditetradecanoylglycerol + L-Serine → CMP + H+ + Phosphatidylserine (ditetradecanoyl, n-C14:0) in the cytosol. Phosphatidylserine syntase (n-C14:0), encoded by WP_084100759.1.
- H+ + Phosphatidylserine (ditetradecanoyl, n-C14:0) → CO2 + Phosphatidylethanolamine (ditetradecanoyl, n-C14:0) in the cytosol. Phosphatidylserine decarboxylase (n-C14:0), encoded by WP_035949696.1.
- H+ + Phosphate + Cis-tetradec-7-enoyl-[acyl-carrier protein] (n-C14:1) → Acyl carrier protein + Tetradecanoyl-phosphate (n-C14:1) in the cytosol. Acyl-(acyl carrier protein):phosphate acyltransferase (C14:1), no gene assigned.
- Glycerol 3-phosphate + Tetradecanoyl-phosphate (n-C14:1) → 1-tetradec-7-enoyl-sn-glycerol 3-phosphate + H+ + Phosphate in the cytosol. Acyl-phosphate:glycerol-3-phosphate acyltransferase (C14:1), encoded by WP_052117363.1.
- 1-tetradec-7-enoyl-sn-glycerol 3-phosphate + Cis-tetradec-7-enoyl-[acyl-carrier protein] (n-C14:1) → Acyl carrier protein + 1,2-ditetradec-7-enoyl-sn-glycerol 3-phosphate in the cytosol. 1-tetradec-7-enoyl-sn-glycerol 3-phosphate O-acyltransferase (n-C14:1) (EC 2.3.1.51), no gene assigned.
- CTP + H+ + 1,2-ditetradec-7-enoyl-sn-glycerol 3-phosphate → CDP-1,2-ditetradec-7-enoylglycerol + Diphosphate in the cytosol. CDP-diacylglycerol synthetase (n-C14:1) (EC 2.7.7.41), no gene assigned.
- CDP-1,2-ditetradec-7-enoylglycerol + L-Serine → CMP + H+ + Phosphatidylserine (ditetradec-7-enoyl, n-C14:1) in the cytosol. Phosphatidylserine syntase (n-C14:1), encoded by WP_084100759.1.
- H+ + Phosphatidylserine (ditetradec-7-enoyl, n-C14:1) → CO2 + Phosphatidylethanolamine (ditetradec-7-enoyl, n-C14:1) in the cytosol. Phosphatidylserine decarboxylase (n-C14:1), encoded by WP_035949696.1.
- H+ + Palmitoyl-ACP (n-C16:0ACP) + Phosphate → Acyl carrier protein + Hexadecanoyl-phosphate (n-C16:0) in the cytosol. Acyl-(acyl carrier protein):phosphate acyltransferase (C16:0), no gene assigned.
- Glycerol 3-phosphate + Hexadecanoyl-phosphate (n-C16:0) → 1-hexadecanoyl-sn-glycerol 3-phosphate + H+ + Phosphate in the cytosol. Acyl-phosphate:glycerol-3-phosphate acyltransferase (C16:0), encoded by WP_052117363.1.
- 1-hexadecanoyl-sn-glycerol 3-phosphate + Palmitoyl-ACP (n-C16:0ACP) → Acyl carrier protein + 1,2-dihexadecanoyl-sn-glycerol 3-phosphate in the cytosol. 1-hexadecanoyl-sn-glycerol 3-phosphate O-acyltransferase (n-C16:0) (EC 2.3.1.51), encoded by WP_035946273.1 or WP_035947530.1 or WP_035950359.1.
- CTP + H+ + 1,2-dihexadecanoyl-sn-glycerol 3-phosphate → CDP-1,2-dihexadecanoylglycerol + Diphosphate in the cytosol. CDP-diacylglycerol synthetase (n-C16:0) (EC 2.7.7.41), encoded by WP_035946493.1.
- CDP-1,2-dihexadecanoylglycerol + Glycerol 3-phosphate → CMP + H+ + Phosphatidylglycerophosphate (dihexadecanoyl, n-C16:0) in the cytosol. Phosphatidylglycerol synthase (n-C16:0) (EC 2.7.8.5), encoded by WP_035950167.1 or WP_052117037.1.
- H2O + Phosphatidylglycerophosphate (dihexadecanoyl, n-C16:0) → Phosphatidylglycerol (dihexadecanoyl, n-C16:0) + Phosphate in the cytosol. Phosphatidylglycerol phosphate phosphatase (n-C16:0) (EC 3.1.3.27), no gene assigned.
- CDP-1,2-dihexadecanoylglycerol + L-Serine → CMP + H+ + Phosphatidylserine (dihexadecanoyl, n-C16:0) in the cytosol. Phosphatidylserine syntase (n-C16:0) (EC 2.7.8.8), encoded by WP_084100759.1.
- H+ + Phosphatidylserine (dihexadecanoyl, n-C16:0) → CO2 + Phosphatidylethanolamine (dihexadecanoyl, n-C16:0) in the cytosol. Phosphatidylserine decarboxylase (n-C16:0) (EC 4.1.1.65), encoded by WP_035949696.1.
- H+ + Cis-hexadec-9-enoyl-[acyl-carrier protein] (n-C16:1) + Phosphate → Acyl carrier protein + Hexadecanoyl-phosphate (n-C16:1) in the cytosol. Acyl-(acyl carrier protein):phosphate acyltransferase (C16:1), no gene assigned.
- Glycerol 3-phosphate + Hexadecanoyl-phosphate (n-C16:1) → 1-hexadec-9-enoyl-sn-glycerol 3-phosphate + H+ + Phosphate in the cytosol. Acyl-phosphate:glycerol-3-phosphate acyltransferase (C16:1), encoded by WP_052117363.1.
- 1-hexadec-9-enoyl-sn-glycerol 3-phosphate + Cis-hexadec-9-enoyl-[acyl-carrier protein] (n-C16:1) → Acyl carrier protein + 1,2-dihexadec-9-enoyl-sn-glycerol 3-phosphate in the cytosol. 1-hexadec-7-enoyl-sn-glycerol 3-phosphate O-acyltransferase (n-C16:1) (EC 2.3.1.51), encoded by WP_035947530.1.
- CTP + H+ + 1,2-dihexadec-9-enoyl-sn-glycerol 3-phosphate → CDP-1,2-dihexadec-9-enoylglycerol + Diphosphate in the cytosol. CDP-diacylglycerol synthetase (n-C16:1) (EC 2.7.7.41), no gene assigned.
- CDP-1,2-dihexadec-9-enoylglycerol + Glycerol 3-phosphate → CMP + H+ + Phosphatidylglycerophosphate (dihexadec-9-enoyl, n-C16:1) in the cytosol. Phosphatidylglycerol synthase (n-C16:1) (EC 2.7.8.5), no gene assigned.
- H2O + Phosphatidylglycerophosphate (dihexadec-9-enoyl, n-C16:1) → Phosphatidylglycerol (dihexadec-9-enoyl, n-C16:1) + Phosphate in the cytosol. Phosphatidylglycerol phosphate phosphatase (n-C16:1) (EC 3.1.3.27), no gene assigned.
- CDP-1,2-dihexadec-9-enoylglycerol + L-Serine → CMP + H+ + Phosphatidylserine (dihexadec-9-enoyl, n-C16:1) in the cytosol. Phosphatidylserine syntase (n-C16:1) (EC 2.7.8.8), encoded by WP_084100759.1.
- H+ + Phosphatidylserine (dihexadec-9-enoyl, n-C16:1) → CO2 + Phosphatidylethanolamine (dihexadec-9enoyl, n-C16:1) in the cytosol. Phosphatidylserine decarboxylase (n-C16:1) (EC 4.1.1.65), encoded by WP_035949696.1.
- H+ + Octadecanoyl-ACP (n-C18:0ACP) + Phosphate → Acyl carrier protein + Octadecanoyl-phosphate (n-C18:0) in the cytosol. Acyl-(acyl carrier protein):phosphate acyltransferase (C18:0), no gene assigned.
- Glycerol 3-phosphate + Octadecanoyl-phosphate (n-C18:0) → 1-octadecanoyl-sn-glycerol 3-phosphate + H+ + Phosphate in the cytosol. Acyl-phosphate:glycerol-3-phosphate acyltransferase (C18:0), encoded by WP_052117363.1.
- 1-octadecanoyl-sn-glycerol 3-phosphate + Octadecanoyl-ACP (n-C18:0ACP) → Acyl carrier protein + 1,2-dioctadecanoyl-sn-glycerol 3-phosphate in the cytosol. 1-octadecanoyl-sn-glycerol 3-phosphate O-acyltransferase (n-C18:0) (EC 2.3.1.51), encoded by WP_035947530.1.
- CTP + H+ + 1,2-dioctadecanoyl-sn-glycerol 3-phosphate → CDP-1,2-dioctadecanoylglycerol + Diphosphate in the cytosol. CDP-diacylglycerol synthetase (n-C18:0) (EC 2.7.7.41), no gene assigned.
- CDP-1,2-dioctadecanoylglycerol + Glycerol 3-phosphate → CMP + H+ + Phosphatidylglycerophosphate (dioctadecanoyl, n-C18:0) in the cytosol. Phosphatidylglycerol synthase (n-C18:0) (EC 2.7.8.5), no gene assigned.
- H2O + Phosphatidylglycerophosphate (dioctadecanoyl, n-C18:0) → Phosphatidylglycerol (dioctadecanoyl, n-C18:0) + Phosphate in the cytosol. Phosphatidylglycerol phosphate phosphatase (n-C18:0) (EC 3.1.3.27), no gene assigned.
- CDP-1,2-dioctadecanoylglycerol + L-Serine → CMP + H+ + Phosphatidylserine (dioctadecanoyl, n-C18:0) in the cytosol. Phosphatidylserine syntase (n-C18:0) (EC 2.7.8.8), encoded by WP_084100759.1.
- H+ + Phosphatidylserine (dioctadecanoyl, n-C18:0) → CO2 + Phosphatidylethanolamine (dioctadecanoyl, n-C18:0) in the cytosol. Phosphatidylserine decarboxylase (n-C18:0) (EC 4.1.1.65), encoded by WP_035949696.1.
- H+ + Cis-octadec-11-enoyl-[acyl-carrier protein] (n-C18:1) + Phosphate → Acyl carrier protein + Octadecanoyl-phosphate (n-C18:1) in the cytosol. Acyl-(acyl carrier protein):phosphate acyltransferase (C18:1), no gene assigned.
- Glycerol 3-phosphate + Octadecanoyl-phosphate (n-C18:1) → 1-octadec-11-enoyl-sn-glycerol 3-phosphate + H+ + Phosphate in the cytosol. Acyl-phosphate:glycerol-3-phosphate acyltransferase (C18:1), encoded by WP_052117363.1.
- 1-octadec-11-enoyl-sn-glycerol 3-phosphate + Cis-octadec-11-enoyl-[acyl-carrier protein] (n-C18:1) → Acyl carrier protein + 1,2-dioctadec-11-enoyl-sn-glycerol 3-phosphate in the cytosol. 1-octadec-7-enoyl-sn-glycerol 3-phosphate O-acyltransferase (n-C18:1) (EC 2.3.1.51), encoded by WP_035947530.1.
- CTP + H+ + 1,2-dioctadec-11-enoyl-sn-glycerol 3-phosphate → CDP-1,2-dioctadec-11-enoylglycerol + Diphosphate in the cytosol. CDP-diacylglycerol synthetase (n-C18:1) (EC 2.7.7.41), no gene assigned.
- CDP-1,2-dioctadec-11-enoylglycerol + Glycerol 3-phosphate → CMP + H+ + Phosphatidylglycerophosphate (dioctadec-11-enoyl, n-C18:1) in the cytosol. Phosphatidylglycerol synthase (n-C18:1) (EC 2.7.8.5), no gene assigned.
- H2O + Phosphatidylglycerophosphate (dioctadec-11-enoyl, n-C18:1) → Phosphatidylglycerol (dioctadec-11-enoyl, n-C18:1) + Phosphate in the cytosol. Phosphatidylglycerol phosphate phosphatase (n-C18:1) (EC 3.1.3.27), no gene assigned.
- CDP-1,2-dioctadec-11-enoylglycerol + L-Serine → CMP + H+ + Phosphatidylserine (dioctadec-11-enoyl, n-C18:1) in the cytosol. Phosphatidylserine syntase (n-C18:1) (EC 2.7.8.8), encoded by WP_084100759.1.
- H+ + Phosphatidylserine (dioctadec-11-enoyl, n-C18:1) → CO2 + Phosphatidylethanolamine (dioctadec-11-enoyl, n-C18:1) in the cytosol. Phosphatidylserine decarboxylase (n-C18:1) (EC 4.1.1.65), encoded by WP_035949696.1.
- 1,2-Diacyl-sn-glycerol (didodecanoyl, n-C12:0) + ATP → ADP + H+ + 1,2-didodecanoyl-sn-glycerol 3-phosphate in the cytosol. Diacylglycerol kinase (n-C12:0), encoded by WP_035948303.1.
- 1,2-Diacyl-sn-glycerol (ditetradecanoyl, n-C14:0) + ATP → ADP + H+ + 1,2-ditetradecanoyl-sn-glycerol 3-phosphate in the cytosol. Diacylglycerol kinase (n-C14:0), encoded by WP_035948303.1.
- 1,2-Diacyl-sn-glycerol (ditetradec-7-enoyl, n-C14:1) + ATP → ADP + H+ + 1,2-ditetradec-7-enoyl-sn-glycerol 3-phosphate in the cytosol. Diacylglycerol kinase (n-C14:1), encoded by WP_035948303.1.
- 1,2-Diacyl-sn-glycerol (dihexadecanoyl, n-C16:0) + ATP → ADP + H+ + 1,2-dihexadecanoyl-sn-glycerol 3-phosphate in the cytosol. Diacylglycerol kinase (n-C16:0) (EC 2.7.1.107), encoded by WP_035948303.1 or WP_035949252.1.
- 1,2-Diacyl-sn-glycerol (dihexadec-9-enoyl, n-C16:1) + ATP → ADP + H+ + 1,2-dihexadec-9-enoyl-sn-glycerol 3-phosphate in the cytosol. Diacylglycerol kinase (n-C16:1), encoded by WP_035948303.1.
- 1,2-Diacyl-sn-glycerol (dioctadecanoyl, n-C18:0) + ATP → ADP + H+ + 1,2-dioctadecanoyl-sn-glycerol 3-phosphate in the cytosol. Diacylglycerol kinase (n-C18:0), encoded by WP_035948303.1.
- 1,2-Diacyl-sn-glycerol (dioctadec-11-enoyl, n-C18:1) + ATP → ADP + H+ + 1,2-dioctadec-11-enoyl-sn-glycerol 3-phosphate in the cytosol. Diacylglycerol kinase (n-C18:1), encoded by WP_035948303.1.
- Glycerophosphoglycerol + H2O → Glycerol + Glycerol 3-phosphate + H+ in the cytosol. Glycerophosphodiester phosphodiesterase (Glycerophosphoglycerol) (EC 3.1.4.46), encoded by WP_035946173.1.
- Glycerol 3-phosphate + NAD+ ⇌ Dihydroxyacetone phosphate + H+ + NADH in the cytosol. Glycerol-3-phosphate dehydrogenase (NAD) (EC 1.1.1.94), encoded by WP_035945569.1 or WP_035948576.1 or WP_084100943.1.
- Sn-Glycero-3-phospho-1-inositol + H2O → Glycerol 3-phosphate + H+ + Myo-Inositol in the periplasm. Glycerophosphodiester phosphodiesterase (Glycerophosphoinositol) (EC 3.1.4.44), encoded by WP_035946173.1.
- 2-Acyl-sn-glycero-3-phosphoethanolamine (n-C14:1) + H2O → Sn-Glycero-3-phosphoethanolamine + H+ + Tetradecenoate (n-C14:1) in the cytosol. Lysophospholipase L2 (2-acylglycerophosphoethanolamine, n-C14:1), no gene assigned.
- Sn-Glycero-3-phosphoethanolamine + H2O → Ethanolamine + Glycerol 3-phosphate + H+ in the cytosol. Glycerophosphodiester phosphodiesterase (Glycerophosphoethanolamine) (EC 3.1.4.46), encoded by WP_035946173.1 or WP_035946261.1 or WP_035947204.1.
- 2-Acyl-sn-glycero-3-phosphoglycerol (n-C14:1) + ATP + Tetradecenoate (n-C14:1) → AMP + Phosphatidylglycerol (ditetradec-7-enoyl, n-C14:1) + Diphosphate in the cytosol. 2-acyl-glycerophospho-glycerol acyltransferase (n-C14:1), no gene assigned.
- 2-Acyl-sn-glycero-3-phosphoethanolamine (n-C16:0) + H2O → Sn-Glycero-3-phosphoethanolamine + H+ + Hexadecanoate (n-C16:0) in the cytosol. Lysophospholipase L2 (2-acylglycerophosphoethanolamine, n-C16:0) (EC 3.1.1.5), encoded by WP_035950779.1.
- 2-Acyl-sn-glycero-3-phosphoethanolamine (n-C18:0) + H2O → Sn-Glycero-3-phosphoethanolamine + H+ + Octadecanoate (n-C18:0) in the cytosol. Lysophospholipase L2 (2-acylglycerophosphoethanolamine, n-C18:0) (EC 3.1.1.5), encoded by WP_035950779.1.
- H2O + 1,2-ditetradecanoyl-sn-glycerol 3-phosphate → 1,2-Diacyl-sn-glycerol (ditetradecanoyl, n-C14:0) + Phosphate in the periplasm. Phosphatidate phosphatase (periplasmic, n-C14:0), no gene assigned.
- H2O + 1,2-ditetradec-7-enoyl-sn-glycerol 3-phosphate → 1,2-Diacyl-sn-glycerol (ditetradec-7-enoyl, n-C14:1) + Phosphate in the periplasm. Phosphatidate phosphatase (periplasmic, n-C14:1), no gene assigned.
- H2O + Phosphatidylglycerophosphate (dihexadecanoyl, n-C16:0) → Phosphatidylglycerol (dihexadecanoyl, n-C16:0) + Phosphate in the periplasm. Phosphatidylglycerol phosphate phosphatase (periplasm, n-C16:0) (EC 3.1.3.27), no gene assigned.
- 2 Phosphatidylglycerol (dihexadecanoyl, n-C16:0) ⇌ Cardiolipin (tetrahexadecanoyl, n-C16:0) + Glycerol in the periplasm. Cardiolipin synthase (periplasmic, n-C16:0), encoded by WP_052116956.1.
- Cardiolipin (tetrahexadecanoyl, n-C16:0) + H2O → H+ + 1,2-dihexadecanoyl-sn-glycerol 3-phosphate + Phosphatidylglycerol (dihexadecanoyl, n-C16:0) in the periplasm. Cardiolipin hydrolase (periplasm, n-C16:0), no gene assigned.
- H2O + 1,2-dihexadecanoyl-sn-glycerol 3-phosphate → 1,2-Diacyl-sn-glycerol (dihexadecanoyl, n-C16:0) + Phosphate in the periplasm. Phosphatidate phosphatase (periplasmic, n-C16:0) (EC 3.1.3.4), no gene assigned.
- H2O + 1,2-dihexadecanoyl-sn-glycerol 3-phosphate → 1-hexadecanoyl-sn-glycerol 3-phosphate + H+ + Hexadecanoate (n-C16:0) in the periplasm. Phospholipase A2 (phosphatidate, n-C16:0) (periplasm) (EC 3.1.1.4), no gene assigned.
- 1-hexadecanoyl-sn-glycerol 3-phosphate + H2O → Glycerol 3-phosphate + H+ + Hexadecanoate (n-C16:0) in the periplasm. Lysophospholipase L1 (2-acylglycerophosphotidate, n-C16:0) (periplasm) (EC 3.1.1.5), no gene assigned.
- H2O + Phosphatidylglycerol (dihexadecanoyl, n-C16:0) → 1-Acyl-sn-glycero-3-phosphoglycerol (n-C16:0) + H+ + Hexadecanoate (n-C16:0) in the periplasm. Phospholipase A2 (phosphatidylglycerol, n-C16:0) (periplasm), no gene assigned.
- 1-Acyl-sn-glycero-3-phosphoglycerol (n-C16:0) + H2O → Glycerophosphoglycerol + H+ + Hexadecanoate (n-C16:0) in the periplasm. Lysophospholipase L1 (2-acylglycerophosphoglycerol, n-C16:0) (periplasm), no gene assigned.
- 2 Phosphatidylglycerol (didodecanoyl, n-C12:0) ⇌ Cardiolipin (tetradodecanoyl, n-C12:0) + Glycerol in the periplasm. Cardiolipin synthase (periplasmic, n-C12:0), encoded by WP_052116956.1.
- Cardiolipin (tetradodecanoyl, n-C12:0) + H2O → H+ + 1,2-didodecanoyl-sn-glycerol 3-phosphate + Phosphatidylglycerol (didodecanoyl, n-C12:0) in the periplasm. Cardiolipin hydrolase (periplasm, n-C12:0), no gene assigned.
- H2O + 1,2-didodecanoyl-sn-glycerol 3-phosphate → 1,2-Diacyl-sn-glycerol (didodecanoyl, n-C12:0) + Phosphate in the periplasm. Phosphatidate phosphatase (periplasmic, n-C12:0), no gene assigned.
- 2 Phosphatidylglycerol (dihexadec-9-enoyl, n-C16:1) ⇌ Cardiolipin (tetrahexadec-9-enoyl, n-C16:1) + Glycerol in the periplasm. Cardiolipin synthase (periplasmic, n-C16:1), encoded by WP_052116956.1.
- Cardiolipin (tetrahexadec-9-enoyl, n-C16:1) + H2O → H+ + 1,2-dihexadec-9-enoyl-sn-glycerol 3-phosphate + Phosphatidylglycerol (dihexadec-9-enoyl, n-C16:1) in the periplasm. Cardiolipin hydrolase (periplasm, n-C16:1), no gene assigned.
- H2O + 1,2-dihexadec-9-enoyl-sn-glycerol 3-phosphate → 1,2-Diacyl-sn-glycerol (dihexadec-9-enoyl, n-C16:1) + Phosphate in the periplasm. Phosphatidate phosphatase (periplasmic, n-C16:1), no gene assigned.
- 2 Phosphatidylglycerol (dioctadecanoyl, n-C18:0) ⇌ Cardiolipin (tetraoctadecanoyl, n-C18:0) + Glycerol in the periplasm. Cardiolipin synthase (periplasmic, n-C18:0), encoded by WP_052116956.1.
- Cardiolipin (tetraoctadecanoyl, n-C18:0) + H2O → H+ + 1,2-dioctadecanoyl-sn-glycerol 3-phosphate + Phosphatidylglycerol (dioctadecanoyl, n-C18:0) in the periplasm. Cardiolipin hydrolase (periplasm, n-C18:0), no gene assigned.
- H2O + 1,2-dioctadecanoyl-sn-glycerol 3-phosphate → 1,2-Diacyl-sn-glycerol (dioctadecanoyl, n-C18:0) + Phosphate in the periplasm. Phosphatidate phosphatase (periplasmic, n-C18:0), no gene assigned.
- 2 Phosphatidylglycerol (dioctadec-11-enoyl, n-C18:1) ⇌ Cardiolipin (tetraoctadec-11-enoyl, n-C18:1) + Glycerol in the periplasm. Cardiolipin synthase (periplasmic, n-C18:1), encoded by WP_052116956.1.
- Cardiolipin (tetraoctadec-11-enoyl, n-C18:1) + H2O → H+ + 1,2-dioctadec-11-enoyl-sn-glycerol 3-phosphate + Phosphatidylglycerol (dioctadec-11-enoyl, n-C18:1) in the periplasm. Cardiolipin hydrolase (periplasm, n-C18:1), no gene assigned.
- H2O + 1,2-dioctadec-11-enoyl-sn-glycerol 3-phosphate → 1,2-Diacyl-sn-glycerol (dioctadec-11-enoyl, n-C18:1) + Phosphate in the periplasm. Phosphatidate phosphatase (periplasmic, n-C18:1), no gene assigned.
- H2O + Phosphatidylethanolamine (ditetradec-7-enoyl, n-C14:1) → 2-Acyl-sn-glycero-3-phosphoethanolamine (n-C14:1) + H+ + Tetradecenoate (n-C14:1) in the periplasm. Phospholipase A1 (phosphatidylethanolamine, n-C14:1) (periplasm), no gene assigned.
- H2O + Phosphatidylethanolamine (dihexadecanoyl, n-C16:0) → 2-Acyl-sn-glycero-3-phosphoethanolamine (n-C16:0) + H+ + Hexadecanoate (n-C16:0) in the periplasm. Phospholipase A1 (phosphatidylethanolamine, n-C16:0) (periplasm) (EC 3.1.1.32), no gene assigned.
- H2O + Phosphatidylethanolamine (dioctadecanoyl, n-C18:0) → 2-Acyl-sn-glycero-3-phosphoethanolamine (n-C18:0) + H+ + Octadecanoate (n-C18:0) in the periplasm. Phospholipase A1 (phosphatidylethanolamine, n-C18:0) (periplasm) (EC 3.1.1.32), no gene assigned.
- H2O + Phosphatidylglycerol (ditetradecanoyl, n-C14:0) → 2-Acyl-sn-glycero-3-phosphoglycerol (n-C14:0) + H+ + Tetradecanoate (n-C14:0) in the periplasm. Phospholipase A1 (phosphatidylglycerol, n-C14:0) (periplasm), no gene assigned.
- H2O + Phosphatidylglycerol (ditetradec-7-enoyl, n-C14:1) → 2-Acyl-sn-glycero-3-phosphoglycerol (n-C14:1) + H+ + Tetradecenoate (n-C14:1) in the periplasm. Phospholipase A1 (phosphatidylglycerol, n-C14:1) (periplasm), no gene assigned.
- H2O + Phosphatidylethanolamine (didodecanoyl, n-C12:0) → 1-Acyl-sn-glycero-3-phosphoethanolamine (n-C12:0) + Dodecanoate (n-C12:0) + H+ in the periplasm. Phospholipase A2 (phosphatidylethanolamine, n-C12:0) (periplasm), no gene assigned.
- 1-Acyl-sn-glycero-3-phosphoethanolamine (n-C12:0) + H2O → Dodecanoate (n-C12:0) + Sn-Glycero-3-phosphoethanolamine + H+ in the periplasm. Lysophospholipase L1 (2-acylglycerophosphoethanolamine, n-C12:0) (periplasm), no gene assigned.
- H2O + Phosphatidylethanolamine (ditetradecanoyl, n-C14:0) → 1-Acyl-sn-glycero-3-phosphoethanolamine (n-C14:0) + H+ + Tetradecanoate (n-C14:0) in the periplasm. Phospholipase A2 (phosphatidylethanolamine, n-C14:0) (periplasm), no gene assigned.
- 1-Acyl-sn-glycero-3-phosphoethanolamine (n-C14:0) + H2O → Sn-Glycero-3-phosphoethanolamine + H+ + Tetradecanoate (n-C14:0) in the periplasm. Lysophospholipase L1 (2-acylglycerophosphoethanolamine, n-C14:0) (periplasm), no gene assigned.
- H2O + Phosphatidylethanolamine (dihexadec-9enoyl, n-C16:1) → 1-Acyl-sn-glycero-3-phosphoethanolamine (n-C16:1) + H+ + Hexadecenoate (n-C16:1) in the periplasm. Phospholipase A2 (phosphatidylethanolamine, n-C16:1) (periplasm), no gene assigned.
- 1-Acyl-sn-glycero-3-phosphoethanolamine (n-C16:1) + H2O → Sn-Glycero-3-phosphoethanolamine + H+ + Hexadecenoate (n-C16:1) in the periplasm. Lysophospholipase L1 (2-acylglycerophosphoethanolamine, n-C16:1) (periplasm), no gene assigned.
- H2O + Phosphatidylethanolamine (dioctadec-11-enoyl, n-C18:1) → 1-Acyl-sn-glycero-3-phosphoethanolamine (n-C18:1) + H+ + Octadecenoate (n-C18:1) in the periplasm. Phospholipase A2 (phosphatidylethanolamine, n-C18:1) (periplasm), no gene assigned.
- 1-Acyl-sn-glycero-3-phosphoethanolamine (n-C18:1) + H2O → Sn-Glycero-3-phosphoethanolamine + H+ + Octadecenoate (n-C18:1) in the periplasm. Lysophospholipase L1 (2-acylglycerophosphoethanolamine, n-C18:1) (periplasm), no gene assigned.

Genes: WP_035946273.1, WP_035947530.1, WP_035950359.1, WP_052117363.1, WP_052116956.1, WP_035948303.1, WP_035949252.1, WP_035946493.1, WP_035945569.1, WP_035948576.1, WP_084100943.1, WP_035946173.1, WP_035946261.1, WP_035947204.1, WP_035950779.1, WP_035950167.1, WP_052117037.1, WP_035949696.1, WP_084100759.1

Subsystem: Glycerophospholipid metabolism